Pathway: Protein export - Candidatus Nitrospira neomarina
KEGG pathway nneo03060
Organism: Candidatus Nitrospira neomarina (Prokaryotes > Bacteria > Nitrospirota > Nitrospira)
Projected from a reference pathway through KEGG orthologs, so not all of it need apply to this organism.
Only part of this genome's gene assignments is listed here.
Class: Genetic Information Processing > Folding, sorting and degradation

## Genes
- secA (PQG83_19960): preprotein translocase subunit SecA [K03070; EC 7.4.2.8]
- secB (PQG83_07325): preprotein translocase subunit SecB [K03071]
- secD (PQG83_11230): preprotein translocase subunit SecD [K03072]
- secE (PQG83_18095): preprotein translocase subunit SecE [K03073]
- secF (PQG83_11225): preprotein translocase subunit SecF [K03074]
- secG (PQG83_18920): preprotein translocase subunit SecG [K03075]
- secY (PQG83_18260): preprotein translocase subunit SecY [K03076]
- lepB (PQG83_05600): signal peptidase I [K03100; EC 3.4.21.89]
- lspA (PQG83_11565): signal peptidase II [K03101; EC 3.4.23.36]
- ffh (PQG83_11820): signal recognition particle protein [K03106; EC 3.6.5.4]
- ftsY (PQG83_12290): fused signal recognition particle receptor [K03110]
- tatC (PQG83_06085): sec-independent protein translocase protein TatC [K03118]
- tatC (PQG83_06790): sec-independent protein translocase protein TatC [K03118]
- yajC (PQG83_11235): preprotein translocase subunit YajC [K03210]
- yidC (PQG83_15530): YidC/Oxa1 family membrane protein insertase [K03217]
